Oxidoreductases: acting on the CH-CH group of donors (EC 1.3) in the metabolic network seed_Opt243277_1 of Vibrio cholerae serotype O1 (strain ATCC 39315 / El Tor Inaba N16961)

- 8-methyl-trans-dec-2-enoyl-ACP:NADP+ oxidoreductase (A-specific) (rxn05370): NADPH + 8-methyl-trans-dec-2-enoyl-ACP => NADP(+) + 8-methyl-decanoyl-ACP [cytoplasm]. EC 1.3.1.0
- 10-methyl-trans-dodec-2-enoyl-ACP:NADP+ oxidoreductase (A-specific) (rxn05374): NADPH + 10-methyl-trans-dodec-2-enoyl-ACP => NADP(+) + 10-methyl-dodecanoyl-ACP [cytoplasm]. EC 1.3.1.0
- 12-methyl-trans-tetra-dec-2-enoyl-ACP:NADP+ oxidoreductase (A-specific) (rxn05378): NADPH + 12-methyl-trans-tetra-dec-2-enoyl-ACP => NADP(+) + 12-methyl-tetra-decanoyl-ACP [cytoplasm]. EC 1.3.1.0
- 5-methyl-trans-hex-2-enoyl-ACP:NADP+ oxidoreductase (A-specific) (rxn05387): NADPH + 5-methyl-trans-hex-2-enoyl-ACP => NADP(+) + 5-methyl-hexanoyl-ACP [cytoplasm]. EC 1.3.1.0
- 7-methyl-trans-oct-2-enoyl-ACP:NADP+ oxidoreductase (A-specific) (rxn05391): NADPH + 7-methyl-trans-oct-2-enoyl-ACP => NADP(+) + 7-methyl-octanoyl-ACP [cytoplasm]. EC 1.3.1.0
- 9-methyl-trans-dec-2-enoyl-ACP:NADP+ oxidoreductase (A-specific) (rxn05395): NADPH + 9-methyl-trans-dec-2-enoyl-ACP => NADP(+) + 9-methyl-decanoyl-ACP [cytoplasm]. EC 1.3.1.0
- 11-methyl-trans-dodec-2-enoyl-ACP:NADP+ oxidoreductase (A-specific) (rxn05399): NADPH + 11-methyl-trans-dodec-2-enoyl-ACP => NADP(+) + 11-methyl-dodecanoyl-ACP [cytoplasm]. EC 1.3.1.0
- 4-methyl-trans-hex-2-enoyl-ACP:NAD+ oxidoreductase (A-specific) (rxn05433): NADH + 4-methyl-trans-hex-2-enoyl-ACP => NAD(+) + 4-methyl-hexanoyl-ACP [cytoplasm]. EC 1.3.1.0
- 6-methyl-trans-oct-2-enoyl-ACP:NAD+ oxidoreductase (A-specific) (rxn05434): NADH + 6-methyl-trans-oct-2-enoyl-ACP => NAD(+) + 6-methyl-octanoyl-ACP [cytoplasm]. EC 1.3.1.0
- 14-methyl-trans-hexa-dec-2-enoyl-ACP:NAD+ oxidoreductase (A-specific) (rxn05438): NADH + 14-methyl-trans-hexa-dec-2-enoyl-ACP => NAD(+) + 14-methyl-hexa-decanoyl-ACP [cytoplasm]. EC 1.3.1.0
- 13-methyl-trans-tetra-dec-2-enoyl-ACP:NAD+ oxidoreductase (A-specific) (rxn05443): NADH + 13-methyl-trans-tetra-dec-2-enoyl-ACP => NAD(+) + 13-methyl-tetra-decanoyl-ACP [cytoplasm]. EC 1.3.1.0
- 15-methyl-trans-hexa-dec-2-enoyl-ACP:NAD+ oxidoreductase (A-specific) (rxn05444): NADH + 15-methyl-trans-hexa-dec-2-enoyl-ACP => NAD(+) + 15-methyl-hexa-decanoyl-ACP [cytoplasm]. EC 1.3.1.0
- Octodecanoyl-ACP:NADP+ oxidoreductase (A-specific) (rxn05463): NADPH + trans-Octodec-2-enoyl-ACP => NADP(+) + Octodecanoyl-ACP [cytoplasm]. EC 1.3.1.0
- Prephenate:NAD+ oxidoreductase(decarboxylating) (rxn01268): NAD(+) + prephenate => NADH + CO2 + 3-(4-hydroxyphenyl)pyruvate [cytoplasm]. Genes: peg.686. EC 1.3.1.12
- Prephenate:NADP+ oxidoreductase(decarboxylating) (rxn01269): NADP(+) + prephenate => NADPH + CO2 + 3-(4-hydroxyphenyl)pyruvate [cytoplasm]. Genes: peg.686. EC 1.3.1.13
- Butyryl-[acyl-carrier protein]:malonyl-CoA C-acyltransferase(decarboxylating, oxoacyl- and enoyl-reducing) (rxn05322): NADH + trans-but-2-enoyl-[acp] => NAD(+) + Butyryl-ACP [cytoplasm]. EC 1.3.1.9, 2.3.1.86
- Dodecanoyl-[acyl-carrier protein]: malonyl-CoA C-acyltransferase(decarboxylating, oxoacyl- and enoyl-reducing and thioester-hydrolysing) (rxn05355): NADPH + trans-Dodec-2-enoyl-[acp] => NADP(+) + Dodecanoyl-ACP [cytoplasm]. EC 1.3.1.10, 1.3.1.39, 2.3.1.85, 2.3.1.86
- Hexanoyl-[acyl-carrier protein]:malonyl-CoA C-acyltransferase(decarboxylating, oxoacyl- and enoyl-reducing) (rxn05326): NADH + (2E)-Hexenoyl-[acp] => NAD(+) + Hexanoyl-ACP [cytoplasm]. EC 1.3.1.9, 2.3.1.86
- Octanoyl-[acyl-carrier protein]:malonyl-CoA C-acyltransferase(decarboxylating, oxoacyl- and enoyl-reducing and thioester-hydrolysing) (rxn05352): NADPH + (2E)-Octenoyl-[acp] => NADP(+) + Octanoyl-ACP [cytoplasm]. EC 1.3.1.10, 1.3.1.39, 2.3.1.85
- Decanoyl-[acyl-carrier protein]:malonyl-CoA C-acyltransferase(decarboxylating, oxoacyl- and enoyl-reducing and thioester-hydrolysing) (rxn05356): NADPH + trans-Dec-2-enoyl-[acp] => NADP(+) + Decanoyl-ACP [cytoplasm]. EC 1.3.1.10, 2.3.1.85
- trans-2-hexenoyl-CoA  reductase (NAD+) (rxn10010): (2E)-hexenoyl-CoA + NADH + H(+) => hexanoyl-CoA + NAD(+) [cytoplasm]. Genes: peg.1717 or peg.2203. EC 1.3.1.44
- UDP-N-acetylmuramate:NADP+ oxidoreductase (rxn02285): NADPH + H(+) + UDP-N-acetyl-3-O-(1-carboxyvinyl)-alpha-D-glucosamine => UDP-N-acetyl-alpha-D-muramate + NADP(+) [cytoplasm]. Genes: peg.313. EC 1.3.1.98
- acyl-CoA dehydrogenase (octanoyl-CoA) (rxn10011): (2E)-octenoyl-CoA + NADH + H(+) => octanoyl-CoA + NAD(+) [cytoplasm]. Genes: peg.1717 or peg.2203. EC 1.3.99.3
- acyl-CoA dehydrogenase (dodecanoyl-CoA) (rxn10013): (2E)-dodecenoyl-CoA + NADH + H(+) => dodecanoyl-CoA + NAD(+) [cytoplasm]. Genes: peg.1717 or peg.2203. EC 1.3.1.9
- acyl-CoA dehydrogenase (tetradecanoyl-CoA) (rxn10014): (2E)-tetradecenoyl-CoA + NADH + H(+) => tetradecanoyl-CoA + NAD(+) [cytoplasm]. Genes: peg.1717 or peg.2203. EC 1.3.99.3
- acyl-CoA dehydrogenase (hexadecanoyl-CoA) (rxn05732): (2E)-hexadecenoyl-CoA + NADH + H(+) => hexadecanoyl-CoA + NAD(+) [cytoplasm]. Genes: peg.1717 or peg.2203. EC 1.3.1.38
- (S)-2-methylbutanoyl-CoA:oxygen 2,3-oxidoreductase (rxn02268): 2 (2S)-2-methylbutanoyl-CoA + O2 => 2 (2E)-2-methylbut-2-enoyl-CoA + 2 H2O [cytoplasm]. Genes: peg.1717 or peg.2203. EC 1.3.99.2
- coproporphyrinogen-III:S-adenosyl-L-methionine oxidoreductase(decarboxylating) (rxn04704): 2 5'-deoxyadenosine + 2 CO2 + protoporphyrinogen IX + 2 L-methionine <=> 2 S-adenosyl-L-methionine + coproporphyrinogen III [cytoplasm]. Genes: peg.4308. EC 1.3.98.3
- 2,3-dihydro-2,3-dihydroxybenzoate:NAD+ oxidoreductase (rxn01094): (2S,3S)-2,3-dihydroxy-2,3-dihydrobenzoate + NAD(+) <=> NADH + H(+) + 2,3-dihydroxybenzoate [cytoplasm]. Genes: peg.764. EC 1.3.1.28
- Succinate:(acceptor) oxidoreductase (rxn00288): FADH2 + 2 H(+) + fumarate <=> FAD + succinate [cytoplasm]. Genes: (peg.2061 and peg.2062 and peg.2063 and peg.2064) or (peg.2625 and peg.2626 and peg.2627 and peg.4051). EC 1.3.5.1
- protoporphyrinogen oxidase (anaerobic) (rxn09180): Protoporphyrin + 3 succinate <=> protoporphyrinogen IX + 3 fumarate [cytoplasm]. Genes: peg.2722. EC 1.3.3.4
- S-Adenosyl-L-methionine:uroporphyrin-III C-methyltransferase (rxn02774): NADH + H(+) + sirohydrochlorin <=> NAD(+) + Precorrin 2 [cytoplasm]. Genes: peg.2530 or peg.1348. EC 1.3.1.76
- Butanoyl-CoA:(acceptor) 2,3-oxidoreductase (rxn00868): NADH + (2E)-butenoyl-CoA + H(+) => butanoyl-CoA + NAD(+) [cytoplasm]. Genes: peg.1717 or peg.2203. EC 1.3.1.44, 1.3.1.9
- Branched-chain acyl-CoA dehydrogenase (rxn02270): FADH2 + (2E)-2-methylbut-2-enoyl-CoA + 2 H(+) <=> FAD + (2S)-2-methylbutanoyl-CoA [cytoplasm]. EC 1.3.99.12, 1.3.99.3
- fumarate reductase complex (i.e. FRD, involved in anaerobic respiration, repressed in aerobic respiration) (rxn09272): ubiquinol-8 + fumarate <=> ubiquinone-8 + succinate [cytoplasm]. Genes: (peg.2625 and peg.2626) or (peg.2061 and peg.2062). EC 1.3.5.1
- fumarate reductase (rxn08527): menaquinol-8 + fumarate <=> menaquinone-8 + succinate [cytoplasm]. Genes: (peg.2625 and peg.2626) or (peg.2061 and peg.2062). EC 1.3.99.1
- Coproporphyrinogen:oxygen oxidoreductase(decarboxylating) (rxn02303): 2 CO2 + protoporphyrinogen IX + 2 H2O <=> 2 H(+) + O2 + coproporphyrinogen III [cytoplasm]. Genes: peg.55. EC 1.3.3.3
- (S)-dihydroorotate:fumarate oxidoreductase (rxn01360): (S)-dihydroorotate + O2 => orotate + H2O2 [cytoplasm]. Genes: peg.1473. EC 1.3.98.1
- fumarate reductase (rxn08528): 2-demethylmenaquinone-8 + succinate <=> 2-demethylmenaquinol-8 + fumarate [cytoplasm]. Genes: (peg.2625 and peg.2626) or (peg.2061 and peg.2062). EC 1.3.99.1
